L-proline degradation into L-glutamate in Marinobacter oulmenensis

Class: Amino-acid degradation. Proteins placed by automatic annotation (unreviewed entries).

Sub-pathway: L-glutamate from L-proline
Step 2 of 2: L-glutamate gamma-semialdehyde dehydrogenase (EC 1.2.1.88); proline dehydrogenase (EC 1.5.5.2). Genes: HNR38_001808 (A0A840U859)
  L-glutamate 5-semialdehyde + NAD(+) + H2O = L-glutamate + NADH + 2 H(+) [RHEA:30235]
  L-proline + a quinone = (S)-1-pyrroline-5-carboxylate + a quinol + H(+) [RHEA:23784]
